# Biosynthesis of unsaturated fatty acids - Stutzerimonas kunmingensis
KEGG pathway pkg01040
Organism: Stutzerimonas kunmingensis (Prokaryotes > Bacteria > other Gammaproteobacteria > Stutzerimonas)
Derived from the reference map by orthology, which does not show that the pathway is active here.
Class: Metabolism > Lipid metabolism

## Reactions
* Palmitoyl-CoA => Hexadecanoic acid. Palmitoyl-CoA + H2O <=> CoA + Hexadecanoic acid (R01274, EC 3.1.2.2, 3.1.2.20, 3.1.2.-). Catalysed by acyl-CoA thioesterase I: LW136_11315; acyl-CoA thioesterase II: tesB (LW136_18255); acyl-CoA thioesterase: LW136_01165.
* Stearoyl-CoA => Oleoyl-CoA. Stearoyl-CoA + 2 Ferrocytochrome b5 + Oxygen + 2 H+ <=> Oleoyl-CoA + 2 Ferricytochrome b5 + 2 H2O (R02222, EC 1.14.19.1). Catalysed by stearoyl-CoA desaturase (Delta-9 desaturase): LW136_22175.
* Palmitoyl-CoA => Palmitoleoyl-CoA. Palmitoyl-CoA + 2 Ferrocytochrome b5 + Oxygen + 2 H+ <=> Palmitoleoyl-CoA + 2 Ferricytochrome b5 + 2 H2O (R12173, EC 1.14.19.1). Catalysed by stearoyl-CoA desaturase (Delta-9 desaturase): LW136_22175.
